Urea degradation in Zymoseptoria brevis

Class: Nitrogen metabolism. Proteins placed by automatic annotation (unreviewed entries).

Sub-pathway: CO(2) and NH(3) from urea (urease route)
Step 1 of 1: urease (EC 3.5.1.5). Genes: TI39_contig4173g00036 (A0A0F4GC64)
  urea + 2 H2O + H(+) = hydrogencarbonate + 2 NH4(+) [RHEA:20557]
